# Chlorocyclohexane and chlorobenzene degradation - Pseudomonas denitrificans (nom. rej.)
KEGG pathway pden00361
Organism: Pseudomonas denitrificans (nom. rej.) (Prokaryotes > Bacteria > other Gammaproteobacteria > Halopseudomonas)
The steps and any description are KEGG's general ones. This genome's genes are matched to them by orthology.
Class: Metabolism > Xenobiotics biodegradation and metabolism

Reactions
- 4-Chlorocatechol => 3-Chloro-cis,cis-muconate. 4-Chlorocatechol + Oxygen <=> 3-Chloro-cis,cis-muconate (R04258, EC 1.13.11.1). Catalysed by catechol 1,2-dioxygenase: catA (F1C79_04620), catA (F1C79_08270).
- 3-Chloro-cis,cis-muconate => Protoanemonin. 3-Chloro-cis,cis-muconate <=> Protoanemonin + Hydrochloric acid + CO2 (R05390, EC 5.5.1.1). Catalysed by muconate cycloisomerase: F1C79_04610.
- Tetrachlorocatechol => Tetrachloro-cis,cis-muconate. Tetrachlorocatechol + Oxygen <=> Tetrachloro-cis,cis-muconate (R09134, EC 1.13.11.1). Catalysed by catechol 1,2-dioxygenase: catA.
